EMBL GEMs Desulfotomaculum geothermicum DSM 3669: Lipids
Organism: Desulfotomaculum geothermicum DSM 3669
7 reactions and 8 genes.
The model file names no subsystems; reactions are grouped by the subsystem or pathway that their identifiers have in BiGG, VMH, KEGG or MetaCyc, so a group may be only a fragment of its pathway.

1. Acetyl CoA C acyltransferase  decanoyl CoA, EC 2.3.1.16
   Acetyl-CoA + Decanoyl CoA <-> 3-Oxododecanoyl-CoA + CoA  (cytosol)
   Genes: WP_092482980.1

2. Acetyl CoA C acyltransferase  dodecanoyl CoA
   Acetyl-CoA + Dodecanoyl CoA n C120CoA <-> 3-Oxotetradecanoyl-CoA + CoA  (cytosol)
   Genes: WP_092482980.1

3. Acyl CoA dehydrogenase  2 methylbutnoyl CoA, EC 1.3.99.2
   O2 + 2 2-Methylbutanoyl-CoA -> 2 H2O + 2 Trans-2-Methylbut-2-enoyl-CoA  (cytosol)
   Genes: WP_092482554.1 or WP_092482979.1

4. Acyl CoA dehydrogenase  decanoyl CoA, EC 1.1.1, 1.3.99.3
   NAD+ + Decanoyl CoA <-> Trans-Dec-2-enoyl-CoA + H+ + NADH  (cytosol)
   Genes: WP_092482560.1 or WP_092484147.1

5. Acyl CoA dehydrogenase  dodecanoyl CoA
   NAD+ + Dodecanoyl CoA n C120CoA <-> H+ + NADH + Trans Dodec 2 enoyl CoA  (cytosol)
   Genes: WP_092482560.1 or WP_092484147.1

6. 3 hydroxyacyl CoA dehydrogenase
   NAD+ + 3-Hydroxy-2-methylpropanoate -> H+ + NADH + S Methylmalonate semialdehyde  (cytosol)
   Genes: WP_092482981.1

7. B-ketoacyl synthetase (n-C14:0), EC 2.3.1.41
   Acetyl-CoA + 17 H+ + 6 Malonyl-CoA + 12 NADPH -> 6 CO2 + 7 CoA + 5 H2O + 12 NADP+ + Tetradecanoate (n-C14:0)  (cytosol)
   Genes: WP_092482385.1 and WP_092482390.1

Genes: WP_092482980.1, WP_092482554.1, WP_092482979.1, WP_092482560.1, WP_092484147.1, WP_092482981.1, WP_092482385.1, WP_092482390.1